Ribosome 50S subunit in Candidatus Fokinia solitaria

Genome GCF_003072485.1 (Alphaproteobacteria); 31 of 33 orthologous groups present.

- RplA, Ribosomal protein L1 (COG0081): Fsol_RS02825 (WP_108673377.1, 242 aa)
- RplB, Ribosomal protein L2 (COG0090): Fsol_RS00685 (WP_108672990.1, 277 aa)
- RplC, Ribosomal protein L3 (COG0087): Fsol_RS02095 (WP_108673560.1, 202 aa)
- RplD, Ribosomal protein L4 (COG0088): Fsol_RS02100 (WP_108673247.1, 213 aa)
- RplE, Ribosomal protein L5 (COG0094): Fsol_RS03675 (WP_108673531.1, 182 aa)
- RplF, Ribosomal protein L6P/L9E (COG0097): Fsol_RS00555 (WP_108672968.1, 177 aa)
- RplI, Ribosomal protein L9 (COG0359): Fsol_RS00285 (WP_108672919.1, 154 aa)
- RplJ, Ribosomal protein L10 (COG0244): Fsol_RS01330 (WP_145958104.1, 166 aa)
- RplK, Ribosomal protein L11 (COG0080): Fsol_RS02315 (WP_108673287.1, 146 aa)
- RplL, Ribosomal protein L7/L12 (COG0222): Fsol_RS01940 (WP_108673558.1, 127 aa)
- RplM, Ribosomal protein L13 (COG0102): Fsol_RS02130 (WP_108673252.1, 158 aa)
- RplN, Ribosomal protein L14 (COG0093): Fsol_RS03495 (WP_108673498.1, 123 aa)
- RplO, Ribosomal protein L15 (COG0200): Fsol_RS02475 (WP_108673316.1, 287 aa)
- RplP, Ribosomal protein L16/L10AE (COG0197): Fsol_RS01015 (WP_108673051.1, 139 aa)
- RplQ, Ribosomal protein L17 (COG0203): Fsol_RS00430 (WP_108672945.1, 116 aa)
- RplR, Ribosomal protein L18 (COG0256): Fsol_RS00125 (WP_108672890.1, 118 aa)
- RplS, Ribosomal protein L19 (COG0335): Fsol_RS02320 (WP_108673288.1, 120 aa)
- RplT, Ribosomal protein L20 (COG0292): Fsol_RS00230 (WP_108672908.1, 117 aa)
- RplU, Ribosomal protein L21 (COG0261): Fsol_RS00095 (WP_108672884.1, 99 aa)
- RplV, Ribosomal protein L22 (COG0091): Fsol_RS03070 (WP_108673418.1, 115 aa)
- RplW, Ribosomal protein L23 (COG0089): Fsol_RS01995 (WP_108673228.1, 107 aa)
- RplX, Ribosomal protein L24 (COG0198): Fsol_RS03490 (WP_108673497.1, 113 aa)
- RplY, Ribosomal protein L25 (general stress protein Ctc) (COG1825): Fsol_RS02200 (WP_108673266.1, 201 aa)
- RpmA, Ribosomal protein L27 (COG0211): Fsol_RS00100 (WP_108672885.1, 93 aa)
- RpmB, Ribosomal protein L28 (COG0227): Fsol_RS02480 (WP_108673317.1, 97 aa)
- RpmE, Ribosomal protein L31 (COG0254): Fsol_RS02140 (WP_108673254.1, 105 aa)
- RpmF, Ribosomal protein L32 (COG0333): Fsol_RS03235 (WP_108673450.1, 57 aa)
- RpmG, Ribosomal protein L33 (COG0267): Fsol_RS01470 (WP_108673132.1, 62 aa)
- RpmH, Ribosomal protein L34 (COG0230): Fsol_RS01645 (WP_108673164.1, 46 aa)
- RpmI, Ribosomal protein L35 (COG0291): Fsol_RS00235 (WP_108672909.1, 66 aa)
- RpmJ, Ribosomal protein L36 (COG0257): Fsol_RS01345 (WP_108673110.1, 41 aa)
Not found in this genome: RpmC (COG0255), RpmD (COG1841)
